Naegleria gruberi (Naegr1)
==========================

Carbohydrate-active enzymes of this genome, by CAZy family (JGI protein ids).
Taxonomy ID: 5762
Lineage: cellular organisms; Eukaryota; Discoba; Heterolobosea; Tetramitia; Eutetramitea; Acrasida; Naegleriidae; Naegleria
PMID: 20211133
Glycoside Hydrolases (GH) in 65 proteins; GlycosylTransferases (GT) in 73 proteins; Polysaccharide Lyases (PL) in 4 proteins; Carbohydrate Esterases (CE) in 2 proteins; Auxiliary Activitys (AA) in 5 proteins; Carbohydrate-Binding Modules (CBM) in 4 proteins

GH1 (1): 68368
GH2 (2): 71143; 64838
GH5 (2): 32211; 53412
GH13 (2): 34178; 80248
GH14 (2): 82846; 60332
GH15 (2): 37009; 72484
GH19 (4): 68539; 81026; 80568; 66142
GH20 (3): 64295; 70491; 30274
GH25 (1): 73780
GH30 (2): 73722; 77531
GH31 (8): 32656; 72103; 432; 39431; 70656; 70309; 70965; 83164
GH38 (5): 57722; 49772; 195; 79880; 58934
GH39 (4): 82220; 1345; 47023; 70869
GH44 (2): 66809; 72666
GH47 (4): 33949; 30575; 30631; 67921
GH50 (1): 79256
GH63 (2): 57460; 57587
GH65 (1): 69774
GH71 (2): 63971; 76791
GH76 (1): 68153
GH78 (1): 73456
GH87 (1): 63687
GH92 (1): 71809
GH99 (1): 62591
GH104 (1): 80036
GH113 (1): 49056
GH116 (1): 66851
GH128 (1): 59766
GH162 (2): 82131; 32049
GH171 (1): 59573
GHnc (1): 67448
GT1 (10): 62695; 70210; 34380; 75642; 81869; 72667; 51572; 29722; 53666; 73354
GT2 (2): 82455; 33611
GT4 (5): 35674; 67707; 32499; 49982; 60181
GT8 (4): 57125; 74442; 64804; 72117
GT10 (11): 71561; 74045; 61972; 69199; 46450; 81733; 59580; 74046; 74181; 53116; 74059
GT13 (4): 1907; 54391; 77984; 50501
GT18 (1): 57357
GT20 (1): 30236
GT22 (4): 61626; 29294; 70642; 950
GT24 (1): 39025
GT25 (1): 57969
GT33 (1): 1813
GT34 (2): 70602; 76803
GT37 (1): 66728
GT47 (1): 74187
GT48 (1): 52381
GT50 (1): 1788
GT57 (2): 70375; 29661
GT58 (1): 62714
GT59 (1): 1483
GT60 (1): 2026
GT61 (4): 73281; 54891; 73723; 74092
GT66 (1): 82281
GT76 (1): 81097
GT84+GH189+GH94 (1): 58230
GT109 (1): 66228
GTnc (9): 66891; 72157; 74047; 52212; 76995; 72507; 74527; 74048; 53565
PL7 (3): 66146; 68135; 71919
PL12 (1): 73926
CE2 (2): 66462; 70781
AA3 (2): 65503; 74589
AA4 (1): 48420
AA6 (1): 54277
AA11+CBM50 (1): 70554
CBM92 (2): 47556; 80894
CBM99 (1): 81788